Sulfur metabolism - Amycolatopsis keratiniphila
KEGG pathway aoi00920
Organism: Amycolatopsis keratiniphila (Prokaryotes > Bacteria > Actinomycetota > Amycolatopsis)
Projected from a reference pathway through KEGG orthologs, so not all of it need apply to this organism.
Class: Metabolism > Energy metabolism

Sulfur is an essential element for life and the metabolism of organic sulfur compounds plays an important role in the global sulfur cycle. Sulfur occurs in various oxidation states ranging from +6 in sulfate to -2 in sulfide (H2S). Sulfate reduction can occur in both an energy consuming assimilatory pathway and an energy producing dissimilatory pathway. The assimilatory pathway, which is found in a wide range of organisms, produces reduced sulfur compounds for the biosynthesis of S-containing amino acids and does not lead to direct excretion of sulfide. In the dissimilatory pathway, which is restricted to obligatory anaerobic bacterial and archaeal lineages, sulfate (or sulfur) is the terminal electron acceptor of the respiratory chain producing large quantities of inorganic sulfide. Both pathways start from the activation of sulfate by reaction with ATP to form adenylyl sulfate (APS). In the assimilatory pathway APS is converted to 3'-phosphoadenylyl sulfate (PAPS) and then reduced to sulfite, and sulfite is further reduced to sulfide by the assimilatory sulfite reductase. In the dissimilatory pathway APS is directly reduced to sulfite, and sulfite is further reduced to sulfide by the dissimilatory sulfite reductase. The capacity for oxidation of sulfur is quite widespread among bacteria and archaea, comprising phototrophs and chemolithoautotrophs. The SOX (sulfur-oxidation) system is a well-known sulfur oxidation pathway and is found in both photosynthetic and non-photosynthetic sulfur-oxidizing bacteria. Green sulfur bacteria and purple sulfur bacteria carry out anoxygenic photosynthesis with reduced sulfur compounds such as sulfide and elemental sulfur, as well as thiosulfate (in some species with the SOX system), as the electron donor for photoautotrophic growth. In some chemolithoautotrophic sulfur oxidizers (such as Thiobacillus denitrificans), it has been suggested that dissimilatory sulfur reduction enzymes operate in the reverse direction, forming a sulfur oxidation pathway from sulfite to APS and then to sulfate.

## Assimilatory sulfate reduction, sulfate => H2S (module M00176, complete in this genome)
1) Sulfate <=> Adenylyl sulfate. ATP + Sulfate <=> Diphosphate + Adenylyl sulfate (R00529, EC 2.7.7.4). Catalysed by bifunctional enzyme CysN/CysC: cysN (AORI_2825); sulfate adenylyltransferase subunit 1: cysN (AORI_2038); sulfate adenylyltransferase subunit 2: cysD (AORI_2039), cysD (AORI_2826).
2) Adenylyl sulfate => 3'-Phosphoadenylyl sulfate. ATP + Adenylyl sulfate <=> ADP + 3'-Phosphoadenylyl sulfate (R00509, EC 2.7.1.25). Catalysed by bifunctional enzyme CysN/CysC: cysN.
3) 3'-Phosphoadenylyl sulfate => Sulfite. Thioredoxin + 3'-Phosphoadenylyl sulfate <=> Thioredoxin disulfide + Sulfite + Adenosine 3',5'-bisphosphate (R02021, EC 1.8.4.8). Catalysed by phosphoadenosine phosphosulfate reductase: cysH (AORI_2040).
4) Sulfite <=> Hydrogen sulfide. Hydrogen sulfide + 6 Oxidized ferredoxin + 3 H2O <=> Sulfite + 6 Reduced ferredoxin + 6 H+ (R00859, EC 1.8.7.1). Catalysed by sulfite reductase (ferredoxin): nirA (AORI_2042).

## Further reactions
* O-Acetyl-L-serine + Hydrogen sulfide => L-Cysteine. O-Acetyl-L-serine + Hydrogen sulfide <=> L-Cysteine + Acetate (R00897, EC 2.5.1.47). Catalysed by cysteine synthase: cysK (AORI_0504).
* Thiosulfate => Tetrathionate. 2 Thiosulfate + Decylubiquinone <=> Tetrathionate + Decylubiquinol (R07177, EC 1.8.5.2). Catalysed by thiosulfate dehydrogenase (quinone) large subunit: AORI_4619.
* O-Succinyl-L-homoserine + Hydrogen sulfide => Succinate + L-Homocysteine. O-Succinyl-L-homoserine + Hydrogen sulfide <=> L-Homocysteine + Succinate (R01288, EC 2.5.1.48). Catalysed by cystathionine gamma-synthase: metB (AORI_0053), metB (AORI_6927).
* Thiosulfate => Sulfite. Thiosulfate + Cyanide ion <=> Sulfite + Thiocyanate (R01931, EC 2.8.1.1). Catalysed by thiosulfate/3-mercaptopyruvate sulfurtransferase: sseA (AORI_2382), sseA (AORI_7755).
* L-Homoserine => O-Succinyl-L-homoserine. Succinyl-CoA + L-Homoserine <=> CoA + O-Succinyl-L-homoserine (R01777, EC 2.3.1.46). Catalysed by homoserine O-acetyltransferase/O-succinyltransferase: metX (AORI_6743).
* Taurine => Sulfite. Taurine + 2-Oxoglutarate + Oxygen <=> Sulfite + Aminoacetaldehyde + Succinate + CO2 (R05320, EC 1.14.11.17). Catalysed by taurine dioxygenase: tauD (AORI_0337).
* Alkanesulfonate => Sulfite. Alkanesulfonate + Reduced FMN + Oxygen <=> Aldehyde + FMN + Sulfite + H2O (R07210, EC 1.14.14.5). Catalysed by FMN reductase: ssuE (AORI_1294), ssuE (AORI_7645); alkanesulfonate monooxygenase: ssuD (AORI_3688), ssuD2 (AORI_6616), ssuD (AORI_7842).
* Dimethyl sulfone => Methanesulfonic acid. Dimethyl sulfone + 2 Reduced FMN + 2 Oxygen <=> Methanesulfonic acid + Formaldehyde + 2 FMN + 2 H2O (R10203, EC 1.14.14.35). Catalysed by dimethylsulfone monooxygenase: ssuD (AORI_1169).
* Methanesulfonic acid => Sulfite. Methanesulfonic acid + Reduced FMN + Oxygen <=> FMN + Sulfite + H2O + Formaldehyde (R10206, EC 1.14.14.34, 1.14.14.5). Catalysed by FMN reductase: ssuE; alkanesulfonate monooxygenase: ssuD, ssuD2.

## Other genes on the map
* ssuA (AORI_1629): sulfonate/nitrate/taurine transport system substrate-binding protein [K15553]
* ssuB (AORI_1630): sulfonate/nitrate/taurine transport system ATP-binding protein [K15555; EC 7.6.2.14]
* ssuC (AORI_1631): sulfonate/nitrate/taurine transport system permease protein [K15554]

## Compounds on the reference map, across all species
Acetate; Succinate; 3'-Phosphoadenylyl sulfate; Adenosine 3',5'-bisphosphate; Sulfate; L-Serine; L-Methionine; Acetaldehyde; Sulfur; Sulfite; L-Cysteine; L-Homocysteine; Propanoate; Adenylyl sulfate; Taurine; L-Homoserine; Hydrogen sulfide; Thiosulfate; Methanethiol; Acrylic acid; Dimethyl sulfide; Propenoyl-CoA; O-Acetyl-L-serine; 3-Hydroxypropanoate; O-Succinyl-L-homoserine; 4-Methylthio-2-oxobutanoic acid; Trithionate; Tetrathionate; S-Methyl-L-methionine; 2-(Methylthio)ethanesulfonate; S,S-Dimethyl-beta-propiothetin; 3-(Methylthio)propanoate; Dimethyl sulfone; Dimethyl sulfoxide; Methanesulfonic acid; Alkanesulfonate; S-Sulfanylglutathione; Polysulfide; 3-(Methylthio)propanoyl-CoA; 3-(Methylthio)acryloyl-CoA; (2R)-2-Hydroxy-4-(methylsulfanyl)butanoate; (2R)-4-(Dimethylsulfaniumyl)-2-hydroxybutanoate; Protein-trisulfide; 3-Aminopropyl(dimethyl)sulfanium; 3-Dimethylsulfoniopropionaldehyde

## Modules complete in this genome
* Assimilatory sulfate reduction, sulfate => H2S (M00176)

## Related pathways
* Glycine, serine and threonine metabolism; Cysteine and methionine metabolism; Propanoate metabolism; Methane metabolism; Other carbon fixation pathways
